Tryptophan metabolism in gamma proteobacterium HdN1
Subsystem of Path2Models BMID000000141750, a genome-scale metabolic model of gamma proteobacterium HdN1. It holds 14 reactions and 23 genes.
The model assigns no subsystems; reactions are grouped by the KEGG pathway of their KEGG reaction, so a group may be only a fragment of its pathway. Arrows are two-way because the pipeline did not curate directions.

reaction | equation | compartment | EC | gene rule | PMID
MNXR1863_i: (S)-3-Hydroxybutanoyl-CoA hydro-lyase | H2O + crotonoyl-CoA(4-) <-> (S)-3-hydroxybutanoyl-CoA(4-) | intracellular | 4.2.1.-, 4.2.1.116, 4.2.1.17, 4.2.1.55 | HDN1F_10070 or HDN1F_27430 or HDN1F_30400 or MetaCyc_GIWA_848_MONOMER or MetaCyc_GIWA_1099_MONOMER or MetaCyc_GIWA_1133_MONOMER or MetaCyc_GIWA_1214_MONOMER or MetaCyc_GIWA_2023_MONOMER or MetaCyc_GIWA_2303_MONOMER or MetaCyc_GIWA_2791_MONOMER | -
MNXR2899_i: (S)-3-Hydroxybutanoyl-CoA:NAD+ oxidoreductase | H(+) + NADH(2-) + acetoacetyl-CoA(4-) <-> (S)-3-hydroxybutanoyl-CoA(4-) + NAD(+) | intracellular | 1.1.1.157, 1.1.1.211, 1.1.1.35 | HDN1F_10070 or HDN1F_30400 | -
MNXR103_i: 2-oxoadipate dehydrogenase complex | CoA + 2-oxoadipate(2-) + NAD(+) <-> NADH(2-) + CO(2) + glutaryl-CoA(5-) | intracellular | 1.2.1.52, 1.2.4.2, 1.8.1.4, 2.3.1.61 | HDN1F_15600 | -
MNXR58248_i: Glutaryl-CoA:(acceptor) 2,3-oxidoreductase (decarboxylating) | CO(2) + crotonoyl-CoA(4-) + a reduced electron-transfer flavoprotein <-> Electron-transferring flavoprotein + glutaryl-CoA(5-) | intracellular | 1.3.8.6, 1.3.99.7 | HDN1F_31870 | -
MNXR7538_i: L-tryptophan:oxygen 2-oxidoreductase (decarboxylating) | dioxygen + L-tryptophan zwitterion <-> CO(2) + H2O + indole-3-acetamide | intracellular | 1.13.12.3 | - | -
MNXR55042_i: Indole-3-acetamide amidohydrolase | H2O + indole-3-acetamide <-> NH4(+) + indole-3-acetate | intracellular | 3.5.1.4 | HDN1F_08480 or MetaCyc_GIWA_866_MONOMER | -
MNXR654_i: Indole-3-acetaldehyde:NAD+ oxidoreductase | H2O + indole-3-acetaldehyde + NAD(+) <-> 2 H(+) + NADH(2-) + indole-3-acetate | intracellular | 1.2.1.3 | HDN1F_26850 or HDN1F_32000 | -
MNXR3912_i: 3-Indoleacetonitrile aminohydrolase | H(+) + indole-3-acetonitrile + 2 H2O <-> H(+) + NH4(+) + indole-3-acetate | intracellular | 3.5.5.1 | MetaCyc_GIWA_640_MONOMER | -
MNXR275_i: 5-Hydroxyindoleacetaldehyde:NAD+ oxidoreductase | 2 H(+) + NADH(2-) + (5-hydroxyindol-3-yl)acetate <-> (5-hydroxyindol-3-yl)acetaldehyde + H2O + NAD(+) | intracellular | 1.2.1.3 | HDN1F_26850 or HDN1F_32000 | -
MNXR274_i: 5-hydroxyindoleacetaldehyde:oxygen oxidoreductase | H(+) + (5-hydroxyindol-3-yl)acetate + hydrogen peroxide <-> (5-hydroxyindol-3-yl)acetaldehyde + H2O + dioxygen | intracellular | 1.2.3.1 | HDN1F_26850 or HDN1F_32000 | -
MNXR46091_i: R02670 | 2 H(+) + 2 hydrogen peroxide + 2 superoxide + Cinnavalininate <-> 2 3-hydroxyanthranilate + 4 dioxygen | intracellular | 1.11.1.21, 1.11.1.6 | HDN1F_12050 | -
MNXR15529_i: Indole-3-acetamide hydro-lyase | indole-3-acetamide <-> indole-3-acetonitrile + H2O | intracellular | 4.2.1.84 | - | -
MNXR341_i: Acetyl-CoA:acetyl-CoA C-acetyltransferase | CoA + acetoacetyl-CoA(4-) <-> 2 acetyl-CoA(4-) | intracellular | 2.3.1.16, 2.3.1.9 | HDN1F_02510 or HDN1F_09000 or HDN1F_27460 or HDN1F_30390 or HDN1F_32080 | -
MNXR4558_i: R04293 | H2O + quinolinate(2-) <-> cis,cis-2-amino-3-(3-oxoprop-1-enyl)but-2-enedioate | intracellular | - | - | -

Genes: HDN1F_10070, HDN1F_30400, HDN1F_27430, MetaCyc_GIWA_848_MONOMER, MetaCyc_GIWA_1099_MONOMER, MetaCyc_GIWA_1133_MONOMER, MetaCyc_GIWA_1214_MONOMER, MetaCyc_GIWA_2023_MONOMER, MetaCyc_GIWA_2303_MONOMER, MetaCyc_GIWA_2791_MONOMER, HDN1F_02510, HDN1F_09000, HDN1F_27460, HDN1F_30390, HDN1F_32080, HDN1F_31870, HDN1F_12050, HDN1F_15600, HDN1F_26850, HDN1F_32000, HDN1F_08480, MetaCyc_GIWA_866_MONOMER, MetaCyc_GIWA_640_MONOMER